Fatty acid beta-oxidation in Aspergillus sclerotioniger CBS 115572

Class: Lipid metabolism. Proteins placed by automatic annotation (unreviewed entries).

Member: enoyl-CoA hydratase 2 (EC 4.2.1.119); (3R)-hydroxyacyl-CoA dehydrogenase (EC 1.1.1.n12). Genes: BO94DRAFT_540593 (A0A317UYX8)
  a (3R)-3-hydroxyacyl-CoA = a (2E)-enoyl-CoA + H2O [RHEA:26526]
  a (3R)-3-hydroxyacyl-CoA + NAD(+) = a 3-oxoacyl-CoA + NADH + H(+) [RHEA:32711]
Other members. Genes: BO94DRAFT_517833 (A0A317WNU1)
